Atrazine degradation - Mycolicibacter hiberniae
KEGG pathway mhib00791
Organism: Mycolicibacter hiberniae (Prokaryotes > Bacteria > Actinomycetota > Mycolicibacter)
Derived from the reference map by orthology, which does not show that the pathway is active here.
Class: Metabolism > Xenobiotics biodegradation and metabolism

[Reactions]
- Urea => Urea-1-carboxylate. ATP + Urea + HCO3- <=> ADP + Orthophosphate + Urea-1-carboxylate (R00774, EC 6.3.4.6). Catalysed by urea/guanidine carboxylase: MHIB_20970.
- ATP + Guanidine + HCO3- <=> ADP + Orthophosphate + Carboxyguanidine (R13626, EC 6.3.4.26). Catalysed by urea/guanidine carboxylase: MHIB_20970.
- Carboxyguanidine + H2O <=> Urea-1-carboxylate + Ammonia (R13628, EC 3.5.1.140). Catalysed by carboxyguanidine deiminase: MHIB_20990; carboxyguanidine deiminase: MHIB_20980.
